A KEGG organism pathway
Organism: Exiguobacterium alkaliphilum (Prokaryotes > Bacteria > Bacilli > Exiguobacterium)
Derived from the reference map by orthology, which does not show that the pathway is active here.

[Reactions]
L-Alanine <=> D-Alanine (R00401, EC 5.1.1.1). Catalysed by alanine racemase: alr (KB235_14165), alr (KB235_00100).
D-Alanine => D-Alanyl-D-alanine. ATP + 2 D-Alanine <=> ADP + Orthophosphate + D-Alanyl-D-alanine (R01150, EC 6.3.2.4). Catalysed by D-alanine-D-alanine ligase: KB235_10525.
D-Glutamine => D-Glutamate. D-Glutamine + H2O <=> D-Glutamate + Ammonia (R01579, EC 3.5.1.2). Catalysed by glutaminase: glsA (KB235_14240); phosphoribosylformylglycinamidine synthase subunit PurQ / glutaminase: purQ (KB235_14355).
D-Glutamate => UDP-N-acetylmuramoyl-L-alanyl-D-glutamate. ATP + UDP-N-acetylmuramoyl-L-alanine + D-Glutamate <=> ADP + Orthophosphate + UDP-N-acetylmuramoyl-L-alanyl-D-glutamate (R02783, EC 6.3.2.9). Catalysed by UDP-N-acetylmuramoylalanine--D-glutamate ligase: KB235_11245.
N-Acetyl-D-glutamate <=> N-Acetyl-L-glutamate (R13097, EC 5.1.1.25). Catalysed by L-Ala-D/L-Glu epimerase / N-acetyl-D-glutamate racemase: KB235_10000.
L-Glutamate <=> D-Glutamate (R00260, EC 5.1.1.3). Catalysed by glutamate racemase: racE (KB235_12295).
meso-2,6-Diaminoheptanedioate => L-Lysine. meso-2,6-Diaminoheptanedioate <=> L-Lysine + CO2 (R00451, EC 4.1.1.20). Catalysed by diaminopimelate decarboxylase: lysA (KB235_14160).

The pathway described above: D-Amino acid metabolism - Exiguobacterium alkaliphilum
KEGG pathway eap00470
Class: Metabolism > Metabolism of other amino acids
